Phosphatidylethanolamine biosynthesis in Bartonella australis AUST/NH1

Class: Phospholipid metabolism. Proteins placed by automatic annotation (unreviewed entries).

Sub-pathway: phosphatidylethanolamine from CDP-diacylglycerol
Step 2 of 2: phosphatidylserine decarboxylase (EC 4.1.1.65). Genes: psdA (BAnh1_04480, M1N335)
  a 1,2-diacyl-sn-glycero-3-phospho-L-serine + H(+) = a 1,2-diacyl-sn-glycero-3-phosphoethanolamine + CO2 [RHEA:20828]
